Organism: Citrullus lanatus

Inferred computationally, by protein orthology, from the curated rice pathway; names of forms and residue numbers follow that pathway's proteins.

Steps (the source gives no order):

Step 1: leucopelargonidin+alpha-ketoglutarate+O2->pelargonidin+succinate+CO2+H2O
Equation: leucopelargonidin + 2OG + O2 => pelargonidin + SUCCA + CO2 + H2O
Location: cytosol
Where:
  leucopelargonidin = cis-3,4-leucopelargonidin
  2OG = 2-oxoglutarate(2-)
  pelargonidin = pelargonidin chloride
  SUCCA = succinate(2-)

Step 2: Leucocyanidin oxygenase
Equation: leucocyanidin + 2OG + O2 => cyanidin + SUCCA + CO2 + H2O
Location: cytosol
Catalysed by: Cla008008, 2-oxoglutarate-dependent dioxygenase activity (EC 1.14.11)
Where:
  cyanidin = cyanidin cation

Genes (1): Cla008008

Name of the pathway: Anthocyanin biosynthesis (pelargonidin 3-O-glucoside, cyanidin 3-O-glucoside)
Plant Reactome R-CLA-1119440; GO: anthocyanin-containing compound biosynthetic process (GO:0009718)

Parent pathway: Secondary metabolism